Organism: Medicago truncatula
Source: MapMan bin assignment (PLAZA 5.0)

Genes assigned to this bin (1):
- Medtr8g014460

MapMan bin: RNA biosynthesis > RNA polymerase II-dependent transcription > transcription elongation > PAF1C transcription initiation and elongation complex > component ELF7/PAF1
Identifier: 15.3.5.1.1
Parent bin: RNA biosynthesis > RNA polymerase II-dependent transcription > transcription elongation > PAF1C transcription initiation and elongation complex
